Fatty acids biosynthesis in Rhodothermus marinus DSM 4252

Genome GCF_000024845.1 (Other_Bacteria); 13 of 15 orthologous groups present.

- AccA, Acetyl-CoA carboxylase alpha subunit (COG0825; EC 6.4.1.2): RMAR_RS01110 (WP_012842737.1, 343 aa)
- AccB, Biotin carboxyl carrier protein (COG0511): RMAR_RS03375 (WP_012843184.1, 187 aa)
- AccD, Acetyl-CoA carboxylase beta subunit (COG0777; EC 6.4.1.2): RMAR_RS11265 (WP_012844746.1, 293 aa)
- FabD, Malonyl CoA-acyl carrier protein transacylase (COG0331; EC 2.3.1.39): RMAR_RS14040 (WP_012845280.1, 319 aa)
- FabH, 3-oxoacyl-[acyl-carrier-protein] synthase III (COG0332; EC 2.3.1.41;EC 2.3.1.180): RMAR_RS00540 (WP_012842626.1, 343 aa), RMAR_RS12230 (WP_012844937.1, 324 aa), RMAR_RS14045 (WP_012845281.1, 346 aa)
- FabG, 3-oxoacyl-[acyl-carrier-protein] reductase (COG1028; EC 1.1.1.100): RMAR_RS03475 (WP_041806296.1, 730 aa), RMAR_RS04075 (WP_012843325.1, 271 aa), RMAR_RS05805 (WP_012843669.1, 252 aa), RMAR_RS07615 (WP_012844025.1, 277 aa), RMAR_RS07985 (WP_012844100.1, 245 aa), RMAR_RS10130 (WP_012844526.1, 256 aa), RMAR_RS10140 (WP_012844528.1, 258 aa), RMAR_RS10650 (WP_012844626.1, 256 aa), RMAR_RS10990 (WP_012844692.1, 279 aa), RMAR_RS11005 (WP_012844695.1, 266 aa), RMAR_RS11925 (WP_012844877.1, 255 aa), RMAR_RS12235 (WP_041806718.1, 247 aa), RMAR_RS13065 (WP_012845095.1, 231 aa), RMAR_RS14035 (WP_012845279.1, 249 aa)
- FabI, Enoyl-[acyl-carrier-protein] reductase (COG0623; EC 1.3.1.9): RMAR_RS01950 (WP_012842902.1, 283 aa)
- FabB, 3-oxoacyl-[acyl-carrier-protein] synthase (COG0304; EC 2.3.1.41): RMAR_RS12735 (WP_012845034.1, 423 aa), RMAR_RS13465 (WP_041806750.1, 418 aa)
- PaaJ, Acetyl-CoA acetyltransferase (COG0183; EC 2.3.1.9): RMAR_RS07330 (WP_012843968.1, 404 aa), RMAR_RS07640 (WP_012844029.1, 397 aa), RMAR_RS07755 (WP_012844052.1, 402 aa), RMAR_RS08485 (WP_012844203.1, 395 aa)
- FadB, 3-hydroxyacyl-CoA dehydrogenase (COG1250; EC 1.1.1.35): RMAR_RS03770 (WP_012843262.1, 286 aa), RMAR_RS07325 (WP_041806604.1, 717 aa), RMAR_RS07745 (WP_012844050.1, 398 aa), RMAR_RS08490 (WP_012844204.1, 803 aa)
- CaiD, Enoyl-CoA hydratase/carnithine racemase (COG1024; EC 4.2.1.17;EC 4.2.1.149): RMAR_RS00485 (WP_012842615.1, 265 aa), RMAR_RS06310 (WP_012843768.1, 262 aa), RMAR_RS07325 (WP_041806604.1, 717 aa), RMAR_RS07735 (WP_012844048.1, 261 aa), RMAR_RS07740 (WP_012844049.1, 263 aa), RMAR_RS08490 (WP_012844204.1, 803 aa), RMAR_RS10995 (WP_012844693.1, 264 aa)
- CaiA, Acyl-CoA dehydrogenase (COG1960; EC 1.3.99.-): RMAR_RS07165 (WP_012843934.1, 415 aa), RMAR_RS08480 (WP_012844202.1, 834 aa), RMAR_RS09830 (WP_012844468.1, 673 aa), RMAR_RS11010 (WP_012844696.1, 397 aa), RMAR_RS11015 (WP_012844697.1, 558 aa)
- AcpP, Acyl carrier protein (COG0236): RMAR_RS13460 (WP_012845171.1, 82 aa)
Not found in this genome: AccC (COG0439), FabA (COG0764)
